phosphatidylglycerol biosynthesis II (non-plastidic)

Organism: Oryza barthii
Source: ObarthiiCyc enzyme list, placed on PMN pathways by enzyme name (computationally predicted pathway/genome database)

Steps:
[CDP-diacylglycerol biosynthesis I]
1. glycerone phosphate + NAD(P)H + H+ => sn-glycerol 3-phosphate + NAD(P)+ (EC 1.1.1.94; GLYC3PDEHYDROGBIOSYN-RXN)
   no enzyme is linked to this step in the database
2. an acyl-CoA + sn-glycerol 3-phosphate => a 2-lysophosphatidate + coenzyme A (EC 2.3.1.15; RXN-1381)
   enzyme: acyl-CoA:sn-glycerol-3-phosphate 1-O-acyltransferase, encoded by OBART08G01990, OBART03G04940, OBART03G18330, OBART03G33280, OBART05G01930, OBART03G39860, OBART12G15900, OBART05G09950, OBART05G11470, OBART01G09580, OBART01G12590, OBART01G13870, OBART01G23590, OBART07G17140, OBART07G17170, OBART05G18520, OBART10G09810, OBART05G19120, OBART01G37700, OBART10G11840, OBART02G01080, OBART10G19640, OBART02G27000
3. an acyl-CoA + a 2-lysophosphatidate => a phosphatidate + coenzyme A (EC 2.3.1.51; RXN-1623)
   enzyme: acyl-CoA:1-acyl-sn-glycerol-3-phosphate 2-O-acyltransferase, encoded by OBART04G26500, OBART11G20770, OBART09G16670, OBART01G33200, OBART10G14510, OBART05G21960
4. CTP + a phosphatidate + H+ => a CDP-diacylglycerol + diphosphate (EC 2.7.7.41; CDPDIGLYSYN-RXN)
   enzyme: CTP:phosphatidate cytidyltransferase, encoded by OBART11G16680, OBART10G05870, OBART01G31520, OBART02G02150
5. a CDP-diacylglycerol + sn-glycerol 3-phosphate => CMP + a phosphatidylglycerophosphate + H+ (EC 2.7.8.5; PHOSPHAGLYPSYN-RXN)
   enzyme: phosphatidylglycerophosphate synthase, encoded by OBART01G33630
6. a phosphatidylglycerophosphate + H2O => a phosphatidylglycerol + phosphate (EC 3.1.3.27; PGPPHOSPHA-RXN)
   no enzyme is linked to this step in the database

Genes (34): OBART08G01990, OBART03G04940, OBART03G18330, OBART03G33280, OBART05G01930, OBART03G39860, OBART12G15900, OBART05G09950, OBART05G11470, OBART01G09580, OBART01G12590, OBART01G13870, OBART01G23590, OBART07G17140, OBART07G17170, OBART05G18520, OBART10G09810, OBART05G19120, OBART01G37700, OBART10G11840, OBART02G01080, OBART10G19640, OBART02G27000, OBART04G26500, OBART11G20770, OBART09G16670, OBART01G33200, OBART10G14510, OBART05G21960, OBART11G16680, OBART10G05870, OBART01G31520, OBART02G02150, OBART01G33630

Identifier: PWY4FS-8
Pathway class: Phosphatidylglycerol Biosynthesis
Sub-pathways: CDP-diacylglycerol biosynthesis I
Evidence in the reference record: computational

Summary (from the reference record of this pathway):
The biosynthesis of phosphatidylglycerol occurs at three subcellular locations, chloroplast, mitochondrion and ER. The chloroplastidic pathway (phosphatidylglycerol biosynthesis I (plastidic)) utilizes acyl-ACP as the acyl-donor [PMID 16774646], whereas the non-chloroplastidic pathway (depicted here) uses acyl-CoA as the acyl-donor.
